Organism: Aspergillus flavus NRRL3357. Proteins placed by automatic annotation (unreviewed entries).

Sub-pathway: L-alanine and anthranilate from L-kynurenine
Step 1 of 1: kynureninase (EC 3.7.1.3). Genes: BNA5 (F9C07_5753, A0A7G5KHM3)
  L-kynurenine + H2O = anthranilate + L-alanine + H(+) [RHEA:16813]
  3-hydroxy-L-kynurenine + H2O = 3-hydroxyanthranilate + L-alanine + H(+) [RHEA:25143]
Step 1 of 1: kynureninase (EC 3.7.1.3). Genes: BNA5 (F9C07_1960, A0A7U2MG48)
  3-hydroxy-L-kynurenine + H2O = 3-hydroxyanthranilate + L-alanine + H(+) [RHEA:25143]
  L-kynurenine + H2O = anthranilate + L-alanine + H(+) [RHEA:16813]

Pathway: L-kynurenine degradation (amino-acid degradation) in Aspergillus flavus NRRL3357.
